AGORA2 Porphyromonas somerae DSM 23386: Nucleotide interconversion
Organism: Porphyromonas somerae DSM 23386
52 reactions and 23 genes.
Reactions are grouped by the subsystem they have in other AGORA2 strains.

reaction | equation | compartment | EC | gene rule | PMID
23PDE2: 2,3-Cyclic UMP 3-nucleotidohydrolase | 2,3-cyclic UMP(1-) + H2O → 3-UMP(2-) + H+ | cytoplasm | 3.1.4.16 | g.29662.CDS.521 | -
23PDE4: 2,3-Cyclic CMP 3-nucleotidohydrolase | 2,3-Cyclic CMP + H2O → 3-cmp + H+ | cytoplasm | 3.1.4.16 | g.29662.CDS.521 | -
23PDE7: 2,3-Cyclic AMP 3-nucleotidohydrolase | 2,3-Cyclic AMP + H2O → 3-AMP(2-) + H+ | cytoplasm | 3.1.4.16 | g.29662.CDS.521 | -
23PDE9: 2,3-Cyclic GMP 3-nucleotidohydrolase | 2,3-Cyclic GMP + H2O → 3-GMP + H+ | cytoplasm | 3.1.4.16 | g.29662.CDS.521 | -
ADAD: deoxycytidine kinase | ATP + Deoxycytidine ⇌ ADP + dCMP + H+ | cytoplasm | 2.7.1.74 | - | -
CYTK2: Cytidylate Kinase (dCMP) | ATP + dCMP ⇌ ADP + dCDP | cytoplasm | 2.7.4.13, 2.7.4.14, 2.7.4.25 | g.29662.CDS.38 or g.29662.CDS.856 | -
ADK8: adenylate kinase (dCTP) | AMP + dCTP ⇌ ADP + dCDP | cytoplasm | - | 1122975.3.1516_17.peg | -
ADK1: Adenylate Kinase | AMP + ATP ⇌ 2 ADP | cytoplasm | 2.7.4.3 | 1122975.3.1516_17.peg | -
ADK10: adenylate kinase (dTTP) | AMP + dTTP ⇌ ADP + dTDP | cytoplasm | - | 1122975.3.1516_17.peg | -
ADK3: Adentylate Kinase (GTP) | AMP + GTP ⇌ ADP + GDP | cytoplasm | 2.7.4.10, 2.7.4.4 | 1122975.3.1516_17.peg | -
ADSS: Adenylosuccinate Synthase | L-aspartate + GTP + IMP → N6-(1,2-Dicarboxyethyl)-AMP + GDP + 2 H+ + phosphate | cytoplasm | 6.3.4.4 | 1122975.3.1466.peg | -
BPNT: 3, 5-Bisphosphate Nucleotidase | H2O + adenosine 3,5-bismonophosphate(4-) → AMP + phosphate | cytoplasm | 3.1.3.7, 3.1.3.97 | - | -
CTPS1: CTP Synthase (NH3) | ATP + Ammonium + UTP → ADP + CTP + 2 H+ + phosphate | cytoplasm | 6.3.4.2 | g.29662.CDS.443 | -
ADK5: adenylate kinase (CTP) | AMP + CTP ⇌ ADP + CDP | cytoplasm | - | 1122975.3.1516_17.peg | -
CYTK1: Cytidylate Kinase (CMP) | ATP + CMP ⇌ ADP + CDP | cytoplasm | 2.7.4.14, 2.7.4.25 | g.29662.CDS.38 or g.29662.CDS.856 | -
RNTR3: ribonucleoside-triphosphate reductase (CTP) | CTP + Reduced thioredoxin → dCTP + H2O + Oxidized thioredoxin | cytoplasm | 1.17.4.2 | g.29662.CDS.55 | -
CYTDK1: ATPcytidine 5-Phosphotransferase | ATP + Cytidine → ADP + CMP + H+ | cytoplasm | 2.7.1.213, 2.7.1.48 | g.29662.CDS.1770 | -
CYTDK2: cytidine kinase (GTP) | Cytidine + GTP → CMP + GDP + H+ | cytoplasm | 2.7.1.213, 2.7.1.48 | g.29662.CDS.1770 | -
CYTDK3: ITPcytidine 5-phosphotransferase | Cytidine + ITP(3-) → CMP + H+ + IDP(3-) | cytoplasm | 2.7.4.14 | g.29662.CDS.38 or g.29662.CDS.856 | -
CYTDK4: UTPcytidine 5-phosphotransferase | Cytidine + UTP → CMP + H+ + UDP | cytoplasm | 2.7.1.48 | g.29662.CDS.1770 | -
DGK1: Deoxyguanylate Kinase (dGMP:ATP) | ATP + dGMP ⇌ ADP + dGDP | cytoplasm | 2.7.4.12, 2.7.4.13, 2.7.4.8 | g.29662.CDS.791 or g.29662.CDS.791 | -
ADK9: adenylate kinase (dGTP) | AMP + dGTP ⇌ ADP + dGDP | cytoplasm | - | 1122975.3.1516_17.peg | -
DURIK1: Deoxyuridine Kinase (ATP:Deoxyuridine) | ATP + Deoxyuridine → ADP + dUMP + H+ | cytoplasm | 2.7.1.145, 2.7.1.21 | g.29662.CDS.1535 | -
TMDS: Thymidylate Synthase | dUMP + 5,10-Methylenetetrahydrofolate → 7,8-Dihydrofolate + dTMP | cytoplasm | 2.1.1.45 | 1122975.3.33_20.peg | -
DTMPK: DTMP Kinase | ATP + dTMP → ADP + dTDP | cytoplasm | 2.7.4.12, 2.7.4.13, 2.7.4.9 | - | -
URIDK3: ATP:dUMP Phosphotransferase | ATP + dUMP ⇌ ADP + dUDP | cytoplasm | 3.2.1.18 | g.29662.CDS.682 or g.29662.CDS.791 | -
ADK11: adenylate kinase (dUTP) | AMP + dUTP ⇌ ADP + dUDP | cytoplasm | - | 1122975.3.1516_17.peg | -
DURIPP: Deoxyuridine Phosphorylase | Deoxyuridine + phosphate ⇌ 2-Deoxy-D-ribose 1-phosphate + uracil | cytoplasm | 2.4.2.1, 2.4.2.2, 2.4.2.3, 2.4.2.4 | g.29662.CDS.652 or g.29662.CDS.120 | -
IMPD: IMP Dehydrogenase | H2O + IMP + NAD+ → H+ + NADH + Xanthosine 5-phosphate | cytoplasm | 1.1.1.205 | 1122975.3.1393_19.peg | -
GMPS2: GMP Synthase | ATP + L-glutamine + H2O + Xanthosine 5-phosphate → AMP + L-glutamate + GMP + 2 H+ + Diphosphate | cytoplasm | 6.3.5.2 | 1122975.3.1432_17.peg | -
GK1: Guanylate Kinase (GMP:ATP) | ATP + GMP ⇌ ADP + GDP | cytoplasm | 2.7.4.8 | g.29662.CDS.791 or g.29662.CDS.791 | -
GK2: guanylate kinase (GMPdATP) | dATP + GMP ⇌ dADP + GDP | cytoplasm | 2.7.4.8 | g.29662.CDS.791 | -
ADK7: adenylate kinase (dATP) | AMP + dATP ⇌ ADP + dADP | cytoplasm | - | 1122975.3.1516_17.peg | -
r0345: ATP:AMP Phosphotransferase Ec:2.7.4.11 | ATP + dAMP(2-) ⇌ ADP + dADP | cytoplasm | 2.7.4.11 | g.29662.CDS.1177 | -
NTD9: 5-Nucleotidase (GMP) | GMP + H2O → Guanosine + phosphate | cytoplasm | 3.1.3.5 | g.29662.CDS.521 | -
NTD10: 5-Nucleotidase (XMP) | H2O + Xanthosine 5-phosphate → phosphate + xanthosine | cytoplasm | 3.1.3.5 | g.29662.CDS.521 | -
PUNP7: Purine-Nucleoside Phosphorylase (Xanthosine) | phosphate + xanthosine ⇌ alpha-D-Ribose 1-phosphate + Xanthine | cytoplasm | 2.4.2.-, 2.4.2.1 | g.29662.CDS.120 or g.29662.CDS.652 | -
PUNP1: Purine-Nucleoside Phosphorylase (Adenosine) | Adenosine + phosphate ⇌ Adenine + alpha-D-Ribose 1-phosphate | cytoplasm | 2.4.2.1 | g.29662.CDS.120 or g.29662.CDS.652 | -
NTD6: 5-Nucleotidase (dAMP) | dAMP(2-) + H2O → 2-deoxyadenosine + phosphate | cytoplasm | 3.1.3.5, 3.1.3.89 | g.29662.CDS.521 | -
NTD7: 5-Nucleotidase (AMP) | AMP + H2O → Adenosine + phosphate | cytoplasm | 3.1.3.5 | g.29662.CDS.521 | -
ADNK1: Adenosine Kinase | Adenosine + ATP → ADP + AMP + H+ | cytoplasm | 2.7.1.20, 2.7.1.74 | g.29662.CDS.1261 | -
NTD8: 5-Nucleotidase (dGMP) | dGMP + H2O → Deoxyguanosine + phosphate | cytoplasm | 3.1.3.5, 3.1.3.89 | g.29662.CDS.521 | -
PPGPPDP: guanosine-3,5-bis(diphosphate) 3-diphosphatase | H2O + Guanosine 3,5-bis(diphosphate) → GDP + Diphosphate | cytoplasm | 3.1.7.2 | g.29662.CDS.1074 or g.29662.CDS.99 | -
RNTR1: ribonucleoside-triphosphate reductase (ATP) | ATP + Reduced thioredoxin → dATP + H2O + Oxidized thioredoxin | cytoplasm | 1.17.4.2 | g.29662.CDS.55 | -
RNTR2: ribonucleoside-triphosphate reductase (GTP) | GTP + Reduced thioredoxin → dGTP + H2O + Oxidized thioredoxin | cytoplasm | 1.17.4.2 | g.29662.CDS.55 | -
NTPTP1: Nucleoside triphosphate tripolyhydrolase | dGTP + H2O → Deoxyguanosine + triphosphate(5-) | cytoplasm | 3.1.5.1 | g.29662.CDS.787 | -
ADK2: adenylate kinase (Inorganic triphosphate) | AMP + triphosphate(5-) ⇌ ADP + Diphosphate | cytoplasm | 2.7.4.3 | g.29662.CDS.1177 | -
RNTR4: ribonucleoside-triphosphate reductase (UTP) | Reduced thioredoxin + UTP → dUTP + H2O + Oxidized thioredoxin | cytoplasm | 1.17.4.2 | g.29662.CDS.55 | -
SADT: Sulfate Adenylyltransferase | ATP + H+ + sulfate → 5-adenylyl sulfate(2-) + Diphosphate | cytoplasm | 2.7.7.4 | 1122975.3.1838_13.peg | -
TMDK1: Thymidine Kinase (ATP:Thymidine) | ATP + Thymidine → ADP + dTMP + H+ | cytoplasm | 2.7.1.145, 2.7.1.21 | g.29662.CDS.1535 | -
UMPK: UMP Kinase | ATP + UMP ⇌ ADP + UDP | cytoplasm | 2.7.4.14, 2.7.4.22, 2.7.4.4 | 1122975.3.peg.326 | -
UTPATPT: Uridine triphosphate:AMP phosphotransferase | AMP + UTP ⇌ ADP + UDP | cytoplasm | 2.7.4.10 | 1122975.3.1516_17.peg | -